Pathway: Inositol phosphate metabolism - Anoxybacillus gonensis
KEGG pathway agn00562
Organism: Anoxybacillus gonensis (Prokaryotes > Bacteria > Bacilli > Anoxybacillus)
The steps and any description are KEGG's general ones. This genome's genes are matched to them by orthology.
Only part of this genome's gene assignments is listed here.
Class: Metabolism > Carbohydrate metabolism

Reactions:
1D-myo-Inositol 3-phosphate => myo-Inositol. 1D-myo-Inositol 3-phosphate + H2O <=> myo-Inositol + Orthophosphate (R01187, EC 3.1.3.25). Catalysed by myo-inositol-1(or 4)-monophosphatase: AFK25_04940.
Inositol 1-phosphate => myo-Inositol. Inositol 1-phosphate + H2O <=> myo-Inositol + Orthophosphate (R01185, EC 3.1.3.25). Catalysed by myo-inositol-1(or 4)-monophosphatase: AFK25_04940.
Glycerone phosphate => D-Glyceraldehyde 3-phosphate. D-Glyceraldehyde 3-phosphate <=> Glycerone phosphate (R01015, EC 5.3.1.1). Catalysed by triosephosphate isomerase (TIM): tpiA (AFK25_12905).
myo-Inositol 4-phosphate => myo-Inositol. myo-Inositol 4-phosphate + H2O <=> myo-Inositol + Orthophosphate (R01186, EC 3.1.3.25). Catalysed by myo-inositol-1(or 4)-monophosphatase: AFK25_04940.
